Gemmobacter-aquarius (paromita98/RECONSTRUCTION-OF-GENOME-SCALE-METABOLIC-MODEL): dopamine degradation
Organism: Paragemmobacter aquarius
41 reactions and 13 genes.

- H2O + NADP + 2,5-Dioxopentanoate <-> 2 H+ + 2-Oxoglutarate + NADPH in the cytosol. 2,5-dioxopentanoate:NADP+ 5-oxidoreductase (EC 1.2.1.3, 1.1.1.70), encoded by NZ_CP028918_1_1433937_1432510 or NZ_CP028918_1_2025746_2024340 or NZ_CP028918_1_2453736_2452306 or NZ_CP028918_1_3376323_3377738 or NZ_CP028918_1_498098_499525 or NZ_CP028918_1_542245_540866 or NZ_CP028918_1_722600_724018.
- H2O + NAD + Acetaldehyde -> 2 H+ + NADH + Acetate in the cytosol. Acetaldehyde:NAD+ oxidoreductase (EC 1.2.1.3, 1.1.1.70), encoded by NZ_CP028918_1_1433937_1432510 or NZ_CP028918_1_2025746_2024340 or NZ_CP028918_1_2453757_2452324 or NZ_CP028918_1_3376323_3377738 or NZ_CP028918_1_498095_499534 or NZ_CP028918_1_542245_540866 or NZ_CP028918_1_722576_724012.
- 2 H+ + NADH + beta-Alanine <-> H2O + NAD + 3-Aminopropanal in the cytosol. 3-aminopropanal:NAD+ oxidoreductase (EC 1.2.1.19, 1.5.1.35), encoded by NZ_CP028918_1_1433937_1432510 or NZ_CP028918_1_2025746_2024340 or NZ_CP028918_1_2453757_2452324 or NZ_CP028918_1_3376323_3377738 or NZ_CP028918_1_498095_499534 or NZ_CP028918_1_542245_540866 or NZ_CP028918_1_722576_724012.
- H2O + NAD + D-Glyceraldehyde -> 2 H+ + NADH + Glycerate in the cytosol. D-Glyceraldehyde:NAD+ oxidoreductase (EC 1.2.1.3, 1.1.1.70), encoded by NZ_CP028918_1_2025746_2024340 or NZ_CP028918_1_2453757_2452324 or NZ_CP028918_1_3376323_3377738 or NZ_CP028918_1_498095_499534 or NZ_CP028918_1_542245_540866 or NZ_CP028918_1_722600_724018.
- H2O + NADP + 4-Aminobutanal -> 2 H+ + NADPH + GABA in the cytosol. 4-Aminobutyraldehyde:NAD+ oxidoreductase (EC 1.2.1.3, 1.1.1.70), encoded by NZ_CP028918_1_2025746_2024340 or NZ_CP028918_1_2453757_2452324 or NZ_CP028918_1_3376323_3377738 or NZ_CP028918_1_498095_499534 or NZ_CP028918_1_542245_540866 or NZ_CP028918_1_722600_724018.
- H2O + O2 + Tryptamine -> H2O2 + NH3 + Indoleacetaldehyde in the cytosol. Tryptamine:oxygen oxidoreductase(deaminating)(flavin-containing) (EC 1.4.3.4, 1.4.3.9), no gene assigned.
- H2O + NAD + Indoleacetaldehyde <-> 2 H+ + NADH + Indoleacetate in the cytosol. Indole-3-acetaldehyde:NAD+ oxidoreductase (EC 1.2.1.3, 1.1.1.70), encoded by NZ_CP028918_1_2025746_2024340 or NZ_CP028918_1_2453757_2452324 or NZ_CP028918_1_3376323_3377738 or NZ_CP028918_1_498095_499534 or NZ_CP028918_1_542245_540866 or NZ_CP028918_1_722600_724018.
- H2O + O2 + Tyramine -> H2O2 + NH3 + 4-Hydroxyphenylacetaldehyde in the cytosol. Tyramine:oxygen oxidoreductase(deaminating)(flavin-containing) (EC 1.4.3.4, 1.4.3.9), no gene assigned.
- H2O + O2 + Aminoacetone -> H2O2 + NH3 + 2-Oxopropanal in the cytosol. Aminoacetone:oxygen oxidoreductase(deaminating)(flavin-containing) (EC 1.4.3.4, 1.4.3.9), no gene assigned.
- H2O + O2 + Arterenol -> H2O2 + NH3 + 3,4-Dihydroxymandelaldehyde in the cytosol. 4-[(1R)-2-Amino-1-hydroxyethyl]-1,2-benzenediol:oxygen oxidoreductase(deaminating)(flavin-containing) (EC 1.4.3.4, 1.4.3.9), no gene assigned.
- H2O + NAD + 3,4-Dihydroxymandelaldehyde <-> 2 H+ + NADH + Dihydroxymandelic acid in the cytosol. 3,4-Dihydroxymandelaldehyde:NAD+ oxidoreductase (EC 1.2.1.3, 1.1.1.70), encoded by NZ_CP028918_1_1433937_1432510 or NZ_CP028918_1_2025746_2024340 or NZ_CP028918_1_2453757_2452324 or NZ_CP028918_1_3376323_3377738 or NZ_CP028918_1_498095_499534 or NZ_CP028918_1_542245_540866 or NZ_CP028918_1_722576_724012.
- H2O + NAD + 4-Aminobutanal -> 2 H+ + NADH + GABA in the cytosol. 4-aminobutanal:NAD+ 1-oxidoreductase (EC 1.2.1.19, 1.5.1.35), encoded by NZ_CP028918_1_1433937_1432510 or NZ_CP028918_1_2025746_2024340 or NZ_CP028918_1_2453757_2452324 or NZ_CP028918_1_3376323_3377738 or NZ_CP028918_1_498095_499534 or NZ_CP028918_1_542245_540866 or NZ_CP028918_1_722600_724018.
- H2O + O2 + Phenethylamine -> H2O2 + NH3 + alpha-Tolualdehyde in the cytosol. Phenethylamine:oxygen oxidoreductase (deaminating) (EC 1.4.3.4, 1.4.3.9), no gene assigned.
- H2O + O2 + Serotonin -> H2O2 + NH3 + 5-Hydroxyindoleacetaldehyde in the cytosol. 5-Hydroxytryptamine:oxygen oxidoreductase(deaminating)(flavin-containing) (EC 1.4.3.4, 1.4.3.9), no gene assigned.
- H2O + NAD + 5-Hydroxyindoleacetaldehyde <-> 2 H+ + NADH + 5-Hydroxyindoleacetate in the cytosol. 5-Hydroxyindoleacetaldehyde:NAD+ oxidoreductase (EC 1.2.1.3, 1.1.1.70), encoded by NZ_CP028918_1_2025746_2024340 or NZ_CP028918_1_2453757_2452324 or NZ_CP028918_1_3376323_3377738 or NZ_CP028918_1_498095_499534 or NZ_CP028918_1_542245_540866 or NZ_CP028918_1_722600_724018.
- H2O + O2 + L-Adrenaline -> H2O2 + Methanamine + 3,4-Dihydroxymandelaldehyde in the cytosol. 4-[(1R)-1-Hydroxy-2-(methylamino)ethyl]-1,2-benzenediol:oxygen oxidoreductase(deaminating)(flavin-containing) (EC 1.4.3.4, 1.4.3.9), no gene assigned.
- H2O + NAD + 2-Propyn-1-al <-> 2 H+ + NADH + Propynoate in the cytosol. 2-Propyn-1-al:NAD+ oxidoreductase (EC 1.2.1.3, 1.1.1.70), encoded by NZ_CP028918_1_2025746_2024340 or NZ_CP028918_1_2453757_2452324 or NZ_CP028918_1_3376323_3377738 or NZ_CP028918_1_498095_499534 or NZ_CP028918_1_542245_540866 or NZ_CP028918_1_722600_724018.
- 2 H2O + NAD + Glucurone -> 3 H+ + NADH + D-Glucarate in the cytosol. D-Glucuronolactone:NAD+ oxidoreductase (EC 1.2.1.3, 1.1.1.70), encoded by NZ_CP028918_1_2025746_2024340 or NZ_CP028918_1_2453757_2452324 or NZ_CP028918_1_3376323_3377738 or NZ_CP028918_1_498095_499534 or NZ_CP028918_1_542245_540866 or NZ_CP028918_1_722600_724018.
- H2O + NAD + 4-Trimethylammoniobutanal <-> 2 H+ + NADH + gamma-butyrobetaine in the cytosol. 4-Trimethylammoniobutanal:NAD+ 1-oxidoreductase (EC 1.2.1.47), encoded by NZ_CP028918_1_1433931_1432528 or NZ_CP028918_1_2025746_2024340 or NZ_CP028918_1_2453730_2452324 or NZ_CP028918_1_3376323_3377738 or NZ_CP028918_1_498095_499534 or NZ_CP028918_1_542245_540866 or NZ_CP028918_1_722600_724018.
- H2O + NAD + 3-Oxo-2-methylpropanoate <-> 2 H+ + NADH + Methylmalonate in the cytosol. (S)-Methylmalonate semialdehyde:NAD+ oxidoreductase (EC 1.2.1.3, 1.1.1.70), encoded by NZ_CP028918_1_2025746_2024340 or NZ_CP028918_1_2453757_2452324 or NZ_CP028918_1_3376323_3377738 or NZ_CP028918_1_498095_499534 or NZ_CP028918_1_542245_540866 or NZ_CP028918_1_722600_724018.
- H2O + O2 + N-Acetylputrescine -> H2O2 + NH3 + N4-Acetylaminobutanal in the cytosol. N-Acetylputrescine:oxygen oxidoreductase(deaminating)(flavin-containing) (EC 1.4.3.4, 1.4.3.9), no gene assigned.
- H2O + NAD + N4-Acetylaminobutanal <-> 2 H+ + NADH + 4-Acetamidobutanoate in the cytosol. N4-Acetylaminobutanal:NAD+ oxidoreductase (EC 1.2.1.3, 1.1.1.70), encoded by NZ_CP028918_1_2025746_2024340 or NZ_CP028918_1_2453757_2452324 or NZ_CP028918_1_3376323_3377738 or NZ_CP028918_1_498095_499534 or NZ_CP028918_1_542245_540866 or NZ_CP028918_1_722600_724018.
- H2O + NAD + Imidazole acetaldehyde <-> 2 H+ + NADH + 4-Imidazoleacetate in the cytosol. Imidazole acetaldehyde:NAD+ oxidoreductase (EC 1.2.1.3, 1.1.1.70), encoded by NZ_CP028918_1_2025746_2024340 or NZ_CP028918_1_2453757_2452324 or NZ_CP028918_1_3376323_3377738 or NZ_CP028918_1_498095_499534 or NZ_CP028918_1_542245_540866 or NZ_CP028918_1_722600_724018.
- H2O + O2 + Dopamine -> H2O2 + NH3 + Protocatechuatealdehyde in the cytosol. 4-(2-Aminoethyl)-1,2-benzenediol:oxygen oxidoreductase(deaminating)(flavin-containing) (EC 1.4.3.4, 1.4.3.9), no gene assigned.
- H2O + NAD + Protocatechuatealdehyde <-> 2 H+ + NADH + Homoprotocatechuate in the cytosol. 3,4-Dihydroxyphenylacetaldehyde:NAD+ oxidoreductase (EC 1.2.1.3, 1.1.1.70), encoded by NZ_CP028918_1_1433937_1432510 or NZ_CP028918_1_2025746_2024340 or NZ_CP028918_1_2453757_2452324 or NZ_CP028918_1_3376323_3377738 or NZ_CP028918_1_498080_499537 or NZ_CP028918_1_542245_540866 or NZ_CP028918_1_722600_724018.
- H2O + NAD + 3alpha,7alpha-Dihydroxy-5beta-cholestan-26-al <-> 2 H+ + NADH + 3alpha,7alpha-Dihydroxy-5beta-cholestanate in the cytosol. 3alpha,7alpha-Dihydroxy-5beta-cholestan-26-al:NAD+ oxidoreductase (EC 1.2.1.3, 1.1.1.70), encoded by NZ_CP028918_1_2025746_2024340 or NZ_CP028918_1_2453757_2452324 or NZ_CP028918_1_3376323_3377738 or NZ_CP028918_1_498095_499534 or NZ_CP028918_1_542245_540866 or NZ_CP028918_1_722600_724018.
- H2O + O2 + 3-Methylhistamine -> H2O2 + NH3 + Methylimidazoleacetaldehyde in the cytosol. N-Methylhistamine:oxygen oxidoreductase (deaminating) (copper-containing) (EC 1.4.3.4, 1.4.3.9), no gene assigned.
- H2O + O2 + 3-Methoxytyramine -> H2O2 + NH3 + 3-Methoxy-4-hydroxyphenylacetaldehyde in the cytosol. 3-Methoxytyramine:oxygen oxidoreductase (deaminating) (copper-containing) (EC 1.4.3.4, 1.4.3.9), no gene assigned.
- H2O + O2 + L-Normetanephrine -> H2O2 + NH3 + 3-Methoxy-4-hydroxyphenylglycolaldehyde in the cytosol. L-Normetanephrine:oxygen oxidoreductase (deaminating) (copper-containing) (EC 1.4.3.4, 1.4.3.9), no gene assigned.
- H2O + NAD + 3-Methoxy-4-hydroxyphenylglycolaldehyde <-> 2 H+ + NADH + Vanillylmandelic acid in the cytosol. 3-Methoxy-4-hydroxyphenylglycolaldehyde:NAD+ oxidoreductase (EC 1.2.1.3, 1.1.1.70), encoded by NZ_CP028918_1_1433937_1432510 or NZ_CP028918_1_2025746_2024340 or NZ_CP028918_1_2453757_2452324 or NZ_CP028918_1_3376323_3377738 or NZ_CP028918_1_498095_499534 or NZ_CP028918_1_542245_540866 or NZ_CP028918_1_722576_724012.
- H2O + O2 + L-Metanephrine -> H2O2 + Methanamine + 3-Methoxy-4-hydroxyphenylglycolaldehyde in the cytosol. L-Metanephrine:oxygen oxidoreductase (deaminating) (flavin-containing) (EC 1.4.3.4, 1.4.3.9), no gene assigned.
- O2 + 3-Hydroxykynurenamine -> H2O2 + NH3 + Quinoline-4,8-diol in the cytosol. 3-Hydroxykynurenamine:oxygen oxidoreductase(deaminating)(flavin-containing) (EC 1.4.3.4, 1.4.3.9), no gene assigned.
- O2 + 5-Hydroxykynurenamine -> H2O2 + NH3 + Quinoline-4,6-diol in the cytosol. 5-Hydroxykynurenamine:oxygen oxidoreductase(deaminating)(flavin-containing) (EC 1.4.3.4, 1.4.3.9), no gene assigned.
- H2O + NAD + 2-Chloroethanal <-> 2 H+ + NADH + Chloroacetic acid in the cytosol. Chloroacetaldehyde:NAD+ oxidoreductase (EC 1.2.1.3, 1.1.1.70), encoded by NZ_CP028918_1_2025746_2024340 or NZ_CP028918_1_2453757_2452324 or NZ_CP028918_1_3376323_3377738 or NZ_CP028918_1_498095_499534 or NZ_CP028918_1_542245_540866 or NZ_CP028918_1_722600_724018.
- H2O + NAD + Perillaldehyde <-> 2 H+ + NADH + Perillic acid in the cytosol. Aldehyde:NAD+ oxidoreductase (EC 1.2.1.3, 1.1.1.70), encoded by NZ_CP028918_1_2025746_2024340 or NZ_CP028918_1_2453757_2452324 or NZ_CP028918_1_3376323_3377738 or NZ_CP028918_1_498095_499534 or NZ_CP028918_1_542245_540866 or NZ_CP028918_1_722600_724018.
- H2O + NAD + octanal <-> 2 H+ + NADH + octanoate in the cytosol. 1-octanal dehydrogenase (NAD+) (EC 1.2.1.3, 1.1.1.70), encoded by NZ_CP028918_1_2025746_2024340 or NZ_CP028918_1_2453757_2452324 or NZ_CP028918_1_3376323_3377738 or NZ_CP028918_1_498095_499534 or NZ_CP028918_1_542245_540866 or NZ_CP028918_1_722600_724018.
- H2O + NAD + 1-Octanal <-> 2 H+ + NADH + octanoate in the cytosol. fatty aldehyde dehydrogenase (EC 1.2.1.3, 1.1.1.70), encoded by NZ_CP028918_1_2025746_2024340 or NZ_CP028918_1_2453757_2452324 or NZ_CP028918_1_3376323_3377738 or NZ_CP028918_1_498095_499534 or NZ_CP028918_1_542245_540866 or NZ_CP028918_1_722600_724018.
- H2O + O2 + Didemethylcitalopram -> H2O2 + NH3 + Citalopram aldehyde in the cytosol. didemethylcitalopram:oxygen oxidoreductase(deaminating)(flavin-containing) (EC 1.4.3.4, 1.4.3.9), no gene assigned.
- H2O + O2 + Citalopram -> H2O2 + (CH3)2NH + Citalopram aldehyde in the cytosol. Citalopram:oxygen oxidoreductase(deaminating)(flavin-containing) (EC 1.4.3.4, 1.4.3.9), no gene assigned.
- H2O + O2 + Demethylcitalopram -> H2O2 + Methanamine + Citalopram aldehyde in the cytosol. Demethylcitalopram:oxygen oxidoreductase(deaminating)(flavin-containing) (EC 1.4.3.4, 1.4.3.9), no gene assigned.
- H2O + NAD + 3-Butyn-1-al <-> 2 H+ + NADH + 3-Butynoate in the cytosol. 3-Butyn-1-al:NAD+ oxidoreductase (EC 1.2.1.3, 1.1.1.70), encoded by NZ_CP028918_1_2025746_2024340 or NZ_CP028918_1_2453757_2452324 or NZ_CP028918_1_3376323_3377738 or NZ_CP028918_1_498095_499534 or NZ_CP028918_1_542245_540866 or NZ_CP028918_1_722600_724018.